Organism: Myxococcus xanthus DK 1622. Proteins placed by automatic annotation (unreviewed entries).

Sub-pathway: menaquinol from 1,4-dihydroxy-2-naphthoate
Step 1 of 2: 1,4-dihydroxy-2-naphthoate polyprenyltransferase (EC 2.5.1.74). Genes: menA (MXAN_3530, Q1D6J9)
  an all-trans-polyprenyl diphosphate + 1,4-dihydroxy-2-naphthoate + H(+) = a 2-demethylmenaquinol + CO2 + diphosphate [RHEA:26478]
Step 2 of 2: demethylmenaquinone methyltransferase (EC 2.1.1.163). Genes: ubiE (MXAN_3525, Q1D6K4)
  a 2-demethylmenaquinol + S-adenosyl-L-methionine = a menaquinol + S-adenosyl-L-homocysteine + H(+) [RHEA:42640]

Not placed at a step:
Member: o-succinylbenzoate synthase (EC 4.2.1.113). Genes: menC (MXAN_3531, Q1D6J8)
  (1R,6R)-6-hydroxy-2-succinyl-cyclohexa-2,4-diene-1-carboxylate = 2-succinylbenzoate + H2O [RHEA:10196]
Member: o-succinylbenzoate--CoA ligase (EC 6.2.1.26). Genes: menE (MXAN_3532, Q1D6J7)
  2-succinylbenzoate + ATP + CoA = 2-succinylbenzoyl-CoA + AMP + diphosphate [RHEA:17009]
Member: 2-succinyl-6-hydroxy-2,4-cyclohexadiene-1-carboxylate synthase (EC 4.2.99.20). Genes: menH (MXAN_3529, Q1D6K0)
  5-enolpyruvoyl-6-hydroxy-2-succinyl-cyclohex-3-ene-1-carboxylate = (1R,6R)-6-hydroxy-2-succinyl-cyclohexa-2,4-diene-1-carboxylate + pyruvate [RHEA:25597]
Member: 1,4-dihydroxy-2-naphthoyl-CoA synthase (EC 4.1.3.36). Genes: menB (MXAN_3154, Q1D7L6)
  2-succinylbenzoyl-CoA + H(+) = 1,4-dihydroxy-2-naphthoyl-CoA + H2O [RHEA:26562]

Pathway: menaquinone biosynthesis (quinol/quinone metabolism) in Myxococcus xanthus DK 1622.
